Fatty acid beta-oxidation in Pseudomonas paraeruginosa

Class: Lipid metabolism. Proteins placed by automatic annotation (unreviewed entries).

Member: enoyl-CoA hydratase (EC 4.2.1.17); 3-hydroxyacyl-CoA dehydrogenase (EC 1.1.1.35); 3-hydroxybutyryl-CoA epimerase (EC 5.1.2.3); Delta(3)-Delta(2)-enoyl-CoA isomerase (EC 5.3.3.8). Genes: fadB (CSB93_3390, A0A2R3J1V1)
  a (3S)-3-hydroxyacyl-CoA = a (2E)-enoyl-CoA + H2O [RHEA:16105]
  a (3S)-3-hydroxyacyl-CoA + NAD(+) = a 3-oxoacyl-CoA + NADH + H(+) [RHEA:22432]
  a 4-saturated-(3S)-3-hydroxyacyl-CoA = a (3E)-enoyl-CoA + H2O [RHEA:20724]
  (3S)-3-hydroxybutanoyl-CoA = (3R)-3-hydroxybutanoyl-CoA [RHEA:21760]
  a (3E)-enoyl-CoA = a 4-saturated (2E)-enoyl-CoA [RHEA:45228]
  a (3Z)-enoyl-CoA = a 4-saturated (2E)-enoyl-CoA [RHEA:45900]
Member: long-chain-acyl-CoA dehydrogenase (EC 1.3.8.8); medium-chain acyl-CoA dehydrogenase (EC 1.3.8.7). Genes: CSB93_3595 (A0A2R3IZR6)
  a long-chain 2,3-saturated fatty acyl-CoA + oxidized [electron-transfer flavoprotein] + H(+) = a long-chain (2E)-enoyl-CoA + reduced [electron-transfer flavoprotein] [RHEA:17721]
  a medium-chain 2,3-saturated fatty acyl-CoA + oxidized [electron-transfer flavoprotein] + H(+) = a medium-chain (2E)-enoyl-CoA + reduced [electron-transfer flavoprotein] [RHEA:14477]
Member: acetyl-CoA C-acyltransferase (EC 2.3.1.16). Genes: fadA (CSB93_3391, A0A2R3J2H4)
  an acyl-CoA + acetyl-CoA = a 3-oxoacyl-CoA + CoA [RHEA:21564]
Member: 3-hydroxyacyl-CoA dehydrogenase (EC 1.1.1.35). Genes: CSB93_4909 (A0A2R3ILP1)
  a (3S)-3-hydroxyacyl-CoA + NAD(+) = a 3-oxoacyl-CoA + NADH + H(+) [RHEA:22432]
Other members. Genes: CSB93_4721 (A0A2R3J2R2)
